Pathway: Nucleotide excision repair - Gordonia alkanivorans
KEGG pathway gav03420
Organism: Gordonia alkanivorans (Prokaryotes > Bacteria > Actinomycetota > Gordonia)
Genes are placed on KEGG's reference pathway by orthology. The organism may not use every step.
Class: Genetic Information Processing > Replication and repair

Genes:
* mfd (C5O27_20060): transcription-repair coupling factor [K03723; EC 5.6.2.4]
* C5O27_17475: excinuclease ABC subunit UvrA [K03701]
* C5O27_17520: excinuclease ABC subunit B [K03702]
* C5O27_14590: excinuclease ABC subunit C [K03703]
* C5O27_10005: ATP-dependent DNA helicase [K03657; EC 5.6.2.4]
* C5O27_10025: ATP-dependent DNA helicase UvrD2 [K03657; EC 5.6.2.4]
* C5O27_20950: ATP-dependent DNA helicase PcrA [K03657; EC 5.6.2.4]
* C5O27_17595: DNA polymerase I [K02335; EC 2.7.7.7]
* C5O27_11245: NAD-dependent DNA ligase LigA [K01972; EC 6.5.1.2]
* C5O27_21595: helicase [K10843; EC 5.6.2.4]
